A KEGG organism pathway
Organism: Saccharothrix espanaensis (Prokaryotes > Bacteria > Actinomycetota > Saccharothrix)
Projected from a reference pathway through KEGG orthologs, so not all of it need apply to this organism.

Reaction sequence 1
1. Propanoyl-CoA => (S)-Methylmalonyl-CoA. ATP + Propanoyl-CoA + HCO3- <=> ADP + Orthophosphate + (S)-Methylmalonyl-CoA (R01859, EC 6.4.1.3). Catalysed by propionyl-CoA carboxylase beta subunit: BN6_48360; acetyl-CoA/propionyl-CoA/long-chain acyl-CoA carboxylase, biotin carboxylase, biotin carboxyl carrier protein: bccA (BN6_76770), BN6_48350, BN6_54840; propionyl-CoA/long-chain acyl-CoA carboxylase carboxyl transferase subunit: pccB (BN6_76710); acyl-CoA carboxylase epsilon subunit: BN6_76720.
2. (S)-Methylmalonyl-CoA <=> (R)-Methylmalonyl-CoA. (R)-Methylmalonyl-CoA <=> (S)-Methylmalonyl-CoA (R02765, EC 5.1.99.1). Catalysed by methylmalonyl-CoA/ethylmalonyl-CoA epimerase: BN6_73100.
3. (R)-Methylmalonyl-CoA <=> Succinyl-CoA (R00833, EC 5.4.99.2). Catalysed by methylmalonyl-CoA mutase: mutB (BN6_76960), mutA (BN6_76970).

Further reactions
- Propanoyl-CoA <=> Propenoyl-CoA. Propanoyl-CoA + Oxygen <=> Propenoyl-CoA + Hydrogen peroxide (R12356, EC 1.3.3.6). Catalysed by acyl-CoA oxidase: BN6_30630.
- Propenoyl-CoA <=> 3-Hydroxypropionyl-CoA. 3-Hydroxypropionyl-CoA <=> Propenoyl-CoA + H2O (R03045, EC 4.2.1.17). Catalysed by enoyl-CoA hydratase: echA14 (BN6_80150), echA17 (BN6_72690); 3-hydroxyacyl-CoA dehydrogenase / enoyl-CoA hydratase / 3-hydroxybutyryl-CoA epimerase: BN6_67950.
- 3-Oxopropanoate => Acetyl-CoA. 3-Oxopropanoate + CoA + NAD+ <=> Acetyl-CoA + CO2 + NADH + H+ (R00705, EC 1.2.1.18, 1.2.1.27). Catalysed by malonate-semialdehyde dehydrogenase (acetylating) / methylmalonate-semialdehyde dehydrogenase: iolA1-1 (BN6_10840), iolA2 (BN6_30480), iolA1-2 (BN6_46790).
- 3-Oxopropanoate => Acetyl-CoA. 3-Oxopropanoate + CoA + NADP+ <=> Acetyl-CoA + CO2 + NADPH + H+ (R00706, EC 1.2.1.18). Catalysed by malonate-semialdehyde dehydrogenase (acetylating) / methylmalonate-semialdehyde dehydrogenase: iolA1-1, iolA2, iolA1-2.
- Propanoyl-CoA <=> Propionyladenylate. Propionyladenylate + CoA <=> AMP + Propanoyl-CoA (R00926, EC 6.2.1.1). Catalysed by acetyl-CoA synthetase: acsA (BN6_03060), BN6_32730.
- Propionyladenylate <=> Propanoate. ATP + Propanoate <=> Diphosphate + Propionyladenylate (R01354, EC 6.2.1.1). Catalysed by acetyl-CoA synthetase: acsA, BN6_32730.
- Thiamin diphosphate + 2-Oxobutanoate => 2-(alpha-Hydroxypropyl)thiamine diphosphate. 2-Oxobutanoate + Thiamin diphosphate <=> 2-(alpha-Hydroxypropyl)thiamine diphosphate + CO2 (R10996, EC 1.2.4.4). Catalysed by 2-oxoisovalerate dehydrogenase E1 component subunit alpha: BN6_60580, BN6_83820, BN6_39160; 2-oxoisovalerate dehydrogenase E1 component subunit beta: BN6_39150, pdhB1 (BN6_60570), pdhB3 (BN6_83810).
- 2-(alpha-Hydroxypropyl)thiamine diphosphate + Enzyme N6-(lipoyl)lysine <=> Enzyme N6-(S-propyldihydrolipoyl)lysine + Thiamin diphosphate (R10997, EC 1.2.4.4). Catalysed by 2-oxoisovalerate dehydrogenase E1 component subunit alpha: BN6_60580, BN6_83820, BN6_39160; 2-oxoisovalerate dehydrogenase E1 component subunit beta: BN6_39150, pdhB1, pdhB3.
- Enzyme N6-(S-propyldihydrolipoyl)lysine => Enzyme N6-(dihydrolipoyl)lysine + Propanoyl-CoA. Propanoyl-CoA + Enzyme N6-(dihydrolipoyl)lysine <=> CoA + Enzyme N6-(S-propyldihydrolipoyl)lysine (R10998, EC 2.3.1.168). Catalysed by 2-oxoisovalerate dehydrogenase E2 component (dihydrolipoyl transacylase): BN6_39140, BN6_83800, BN6_60560.
- Enzyme N6-(dihydrolipoyl)lysine => Enzyme N6-(lipoyl)lysine. Enzyme N6-(dihydrolipoyl)lysine + NAD+ <=> Enzyme N6-(lipoyl)lysine + NADH + H+ (R07618, EC 1.8.1.4). Catalysed by dihydrolipoyl dehydrogenase: BN6_15990, lpd (BN6_73620).
- Propanoate <=> Propanoyl phosphate. ATP + Propanoate <=> ADP + Propanoyl phosphate (R01353, EC 2.7.2.1). Catalysed by acetate kinase: ackA1 (BN6_38060), ackA2 (BN6_45490).
- beta-Alanine <=> 3-Oxopropanoate. beta-Alanine + 2-Oxoglutarate <=> 3-Oxopropanoate + L-Glutamate (R00908, EC 2.6.1.19). Catalysed by 4-aminobutyrate aminotransferase: BN6_30470; 4-aminobutyrate aminotransferase / (S)-3-amino-2-methylpropionate transaminase / 5-aminovalerate transaminase: gabT (BN6_61600).
- Acetyl-CoA => Malonyl-CoA. ATP + Acetyl-CoA + HCO3- <=> ADP + Orthophosphate + Malonyl-CoA (R00742, EC 6.4.1.2). Catalysed by acetyl-CoA/propionyl-CoA/long-chain acyl-CoA carboxylase, biotin carboxylase, biotin carboxyl carrier protein: bccA, BN6_48350, BN6_54840.
- (S)-Methylmalonate semialdehyde => Propanoyl-CoA. (S)-Methylmalonate semialdehyde + CoA + NAD+ <=> Propanoyl-CoA + CO2 + NADH + H+ (R00935, EC 1.2.1.27). Catalysed by malonate-semialdehyde dehydrogenase (acetylating) / methylmalonate-semialdehyde dehydrogenase: iolA1-1, iolA2, iolA1-2.
- Succinate <=> Succinyl-CoA. ATP + Succinate + CoA <=> ADP + Orthophosphate + Succinyl-CoA (R00405, EC 6.2.1.5). Catalysed by succinyl-CoA synthetase alpha subunit: sucD (BN6_78240); succinyl-CoA synthetase beta subunit: sucC (BN6_78250).

This pathway is Propanoate metabolism - Saccharothrix espanaensis.
KEGG pathway sesp00640
Class: Metabolism > Carbohydrate metabolism

Modules complete in this genome
- Propanoyl-CoA metabolism, propanoyl-CoA => succinyl-CoA (M00741)
